Menaquinone biosynthesis in Mycolicibacterium pulveris

Class: Quinol/quinone metabolism. Proteins placed by automatic annotation (unreviewed entries).

Sub-pathway: menaquinol from 1,4-dihydroxy-2-naphthoate
Step 1 of 2: 1,4-dihydroxy-2-naphthoate polyprenyltransferase (EC 2.5.1.74). Genes: menA (MPUL_15540, A0A7I7UJX3)
  an all-trans-polyprenyl diphosphate + 1,4-dihydroxy-2-naphthoate + H(+) = a 2-demethylmenaquinol + CO2 + diphosphate [RHEA:26478]
Step 2 of 2: demethylmenaquinone methyltransferase (EC 2.1.1.163). Genes: menG (MPUL_15040, A0A7I7UJT1)
  a 2-demethylmenaquinol + S-adenosyl-L-methionine = a menaquinol + S-adenosyl-L-homocysteine + H(+) [RHEA:42640]

Not placed at a step:
Member: o-succinylbenzoate synthase (EC 4.2.1.113). Genes: menC (MPUL_15140, A0A7I7UJT9)
  (1R,6R)-6-hydroxy-2-succinyl-cyclohexa-2,4-diene-1-carboxylate = 2-succinylbenzoate + H2O [RHEA:10196]
Member: 2-succinyl-5-enolpyruvyl-6-hydroxy-3-cyclohexene-1-carboxylic-acid synthase (EC 2.2.1.9). Genes: menD (MPUL_15090, A0A7I7UHQ2)
  isochorismate + 2-oxoglutarate + H(+) = 5-enolpyruvoyl-6-hydroxy-2-succinyl-cyclohex-3-ene-1-carboxylate + CO2 [RHEA:25593]
Member: 1,4-dihydroxy-2-naphthoyl-CoA synthase (EC 4.1.3.36). Genes: menB_1 (MPUL_15370, A0A7I7UI73)
  2-succinylbenzoyl-CoA + H(+) = 1,4-dihydroxy-2-naphthoyl-CoA + H2O [RHEA:26562]
Other members. Genes: MPUL_26040 (A0A7I7UMS5)
